Triacylglycerol biosynthesis in Bradyrhizobium stylosanthis

Class: Glycerolipid metabolism. Proteins placed by automatic annotation (unreviewed entries).

Member: diacylglycerol O-acyltransferase (EC 2.3.1.20). Genes: FBZ96_104640 (A0A560DRB6)
  an acyl-CoA + a 1,2-diacyl-sn-glycerol = a triacyl-sn-glycerol + CoA [RHEA:10868]
